Pentose phosphate pathway in Jiangella alkaliphila DSM 45079

Genome GCF_900105925.1 (Actinomycetota); 7 of 8 orthologous groups present.

- Zwf, Glucose-6-phosphate dehydrogenase (COG0364; EC 1.1.1.49): BLV05_RS23955 (WP_046772511.1, 509 aa)
  D-glucose 6-phosphate + NADP(+) = 6-phospho-D-glucono-1,5-lactone + NADPH + H(+)
- Pgl, 6-phosphogluconolactonase (COG0363; EC 3.1.1.31): BLV05_RS23965 (WP_046772513.1, 257 aa)
  6-phospho-D-glucono-1,5-lactone + H2O = 6-phospho-D-gluconate + H(+)
- Gnd, 6-phosphogluconate dehydrogenase (COG0362; EC 1.1.1.44): BLV05_RS21430 (WP_046770371.1, 480 aa)
  6-phospho-D-gluconate + NADP(+) = D-ribulose 5-phosphate + CO2 + NADPH
- Rpe, Ribulose-5-phosphate 3-epimerase (COG0036; EC 5.1.3.1): BLV05_RS18350 (WP_046772330.1, 220 aa)
  D-ribulose 5-phosphate = D-xylulose 5-phosphate
- RpiB, Ribose 5-phosphate isomerase B (COG0698; EC 5.3.1.6): BLV05_RS14030 (WP_046767419.1, 159 aa)
  aldehydo-D-ribose 5-phosphate = D-ribulose 5-phosphate
- TktA, Transketolase (COG0021; EC 2.2.1.1): BLV05_RS23940 (WP_046772508.1, 701 aa)
  D-sedoheptulose 7-phosphate + D-glyceraldehyde 3-phosphate = aldehydo-D-ribose 5-phosphate + D-xylulose 5-phosphate
- TalB, Transaldolase (COG0176; EC 2.2.1.2): BLV05_RS23945 (WP_046772509.1, 369 aa)
  D-sedoheptulose 7-phosphate + D-glyceraldehyde 3-phosphate = D-erythrose 4-phosphate + beta-D-fructose 6-phosphate
Not found in this genome: RpiA (COG0120)
